Organism: Salegentibacter agarivorans. Proteins placed by automatic annotation (unreviewed entries).

Member: tRNA-guanosine(34) preQ1 transglycosylase (EC 2.4.2.29). Genes: tgt (SAMN04488033_12811, A0A1I2PCL0)
  7-aminomethyl-7-carbaguanine + guanosine(34) in tRNA = 7-aminomethyl-7-carbaguanosine(34) in tRNA + guanine [RHEA:24104]
Member: S-adenosylmethionine:tRNA ribosyltransferase-isomerase (EC 2.4.99.17). Genes: queA (SAMN04488033_10396, A0A1I2KLI1)
  7-aminomethyl-7-carbaguanosine(34) in tRNA + S-adenosyl-L-methionine = epoxyqueuosine(34) in tRNA + adenine + L-methionine + 2 H(+) [RHEA:32155]
Member: epoxyqueuosine reductase (EC 1.17.99.6). Genes: queG (SAMN04488033_11592, A0A1I2MXI9)
  epoxyqueuosine(34) in tRNA + AH2 = queuosine(34) in tRNA + A + H2O [RHEA:32159]

Pathway: tRNA-queuosine biosynthesis (trna modification) in Salegentibacter agarivorans.
